L-Threonine Degradation to Methylglyoxal (SMP0486933)

Organism: Bacteroides sp. 1_1_14
Category: Metabolite Pathway / Metabolic
Propagated by homology from SMP0002118

Description
L-threonine is degrade into methylglyoxal (pyruvaldehyde) by first reacting with a NDA dependent threonine dehydrogenase resulting in the release of a hydrogen ion, an NADH and a 2-amino-3-oxobutanoate. The latter compound reacts spontaneously with a hydrogen ion resulting in the release of a carbon dioxide and a aminoacetone. The aminoacetone in turn reacts with an oxygen and a water molecule through an aminoacetone oxidase resulting in the release of a hydrogen peroxide, ammonium and a methylglyoxal which can then be incorporated in the methylglyoxal degradation pathways.

Genes in the diagram
HMPREF9007_03483, HMPREF9007_00053

Compounds and other labels in the diagram
Aminoacetone; Ammonium; Carbon dioxide; Hydrogen Ion; Hydrogen peroxide; L-2-Amino-3-oxobutanoic acid; L-Threonine; NAD; NADH; NAD  H+; Oxygen; Pyruvaldehyde; Water

Reactions among these elements
1. L-2-Amino-3-oxobutanoic acid + Hydrogen Ion => Carbon dioxide + Aminoacetone